A KEGG organism pathway
Organism: Monoraphidium neglectum (Eukaryotes > Plants > Green algae > Chlorophyceae)
Derived from the reference map by orthology, which does not show that the pathway is active here.

[Reaction sequence 1]
(1) Ethanolamine => Ethanolamine phosphate. ATP + Ethanolamine <=> ADP + Ethanolamine phosphate (R01468, EC 2.7.1.82). Catalysed by ethanolamine kinase: MNEG_1606.
(2) Ethanolamine phosphate => CDP-ethanolamine. CTP + Ethanolamine phosphate <=> Diphosphate + CDP-ethanolamine (R02038, EC 2.7.7.14). Catalysed by ethanolamine-phosphate cytidylyltransferase: MNEG_5056.
(3) CDP-ethanolamine => Phosphatidylethanolamine. CDP-ethanolamine + 1,2-Diacyl-sn-glycerol <=> CMP + Phosphatidylethanolamine (R02057, EC 2.7.8.1). Catalysed by ethanolaminephosphotransferase: MNEG_8173.

[Reaction sequence 2 (genes listed for only part of it)]
(1) Phosphatidate => CDP-diacylglycerol. CTP + Phosphatidate <=> Diphosphate + CDP-diacylglycerol (R01799, EC 2.7.7.41). Catalysed by phosphatidate cytidylyltransferase: MNEG_14107, MNEG_8059.
(2) CDP-diacylglycerol => Phosphatidylserine. Reaction R01800. No gene is listed for this step.
(3) Phosphatidylserine => Phosphatidylethanolamine. Phosphatidylserine <=> Phosphatidylethanolamine + CO2 (R02055, EC 4.1.1.65). Catalysed by phosphatidylserine decarboxylase: MNEG_12152, MNEG_4901.

[Further reactions]
- Choline phosphate => CDP-choline. CTP + Choline phosphate <=> Diphosphate + CDP-choline (R01890, EC 2.7.7.15). Catalysed by choline-phosphate cytidylyltransferase: MNEG_8795.
- Phosphatidyl-N-methylethanolamine => Phosphatidyl-N-dimethylethanolamine. S-Adenosyl-L-methionine + Phosphatidyl-N-methylethanolamine <=> S-Adenosyl-L-homocysteine + Phosphatidyl-N-dimethylethanolamine (R03424, EC 2.1.1.71). Catalysed by phosphatidyl-N-methylethanolamine N-methyltransferase: MNEG_4975.
- Phosphatidyl-N-dimethylethanolamine => Phosphatidylcholine. S-Adenosyl-L-methionine + Phosphatidyl-N-dimethylethanolamine <=> S-Adenosyl-L-homocysteine + Phosphatidylcholine (R01320, EC 2.1.1.71). Catalysed by phosphatidyl-N-methylethanolamine N-methyltransferase: MNEG_4975.
- Phosphatidylcholine => Phosphatidate. Phosphatidylcholine + H2O <=> Phosphatidate + Choline (R01310, EC 3.1.4.4). Catalysed by phospholipase D1/2: MNEG_3611.
- Phosphatidate => 1,2-Diacyl-sn-glycerol. Phosphatidate + H2O <=> 1,2-Diacyl-sn-glycerol + Orthophosphate (R02239, EC 3.1.3.4). Catalysed by diacylglycerol diphosphate phosphatase / phosphatidate phosphatase: MNEG_12494, MNEG_2554.
- Phosphatidylcholine => 1-Acyl-sn-glycero-3-phosphocholine. Phosphatidylcholine + H2O <=> 1-Acyl-sn-glycero-3-phosphocholine + Fatty acid (R01315, EC 3.1.1.4). Catalysed by TAG lipase / steryl ester hydrolase / phospholipase A2 / LPA acyltransferase: MNEG_15802.
- 1-Acyl-sn-glycero-3-phosphocholine => Phosphatidylcholine. Acyl-CoA + 1-Acyl-sn-glycero-3-phosphocholine <=> CoA + Phosphatidylcholine (R01318, EC 2.3.1.23). Catalysed by lysophosphatidylcholine acyltransferase / lyso-PAF acetyltransferase: MNEG_8160, MNEG_9155; lysophospholipid acyltransferase: MNEG_9048.
- Phosphatidylcholine => 1-Acyl-sn-glycero-3-phosphocholine. Phosphatidylcholine + Sterol <=> 1-Acyl-sn-glycero-3-phosphocholine + Steryl ester (R02114, EC 2.3.1.43). Catalysed by lecithin-cholesterol acyltransferase: MNEG_2131.
- 1-Acyl-sn-glycero-3-phosphocholine => sn-Glycero-3-phosphocholine. 1-Acyl-sn-glycero-3-phosphocholine + H2O <=> sn-Glycero-3-phosphocholine + Fatty acid (R02746, EC 3.1.1.5). Catalysed by lysophospholipase I: MNEG_10725.
- sn-Glycero-3-phosphocholine => sn-Glycerol 3-phosphate + Choline. sn-Glycero-3-phosphocholine + H2O <=> Choline + sn-Glycerol 3-phosphate (R01030, EC 3.1.4.46). Catalysed by glycerophosphoryl diester phosphodiesterase: MNEG_1503; glycerophosphodiester phosphodiesterase: MNEG_1087, MNEG_14002.
- sn-Glycerol 3-phosphate <=> Glycerone phosphate. sn-Glycerol 3-phosphate + NAD+ <=> Glycerone phosphate + NADH + H+ (R00842, EC 1.1.1.8). Catalysed by glycerol-3-phosphate dehydrogenase (NAD+): MNEG_1160, MNEG_7886.
- 1-Acyl-sn-glycerol 3-phosphate => Phosphatidate. Phosphatidate + CoA <=> 1-Acyl-sn-glycerol 3-phosphate + Acyl-CoA (R02241, EC 2.3.1.51). Catalysed by lysophospholipid acyltransferase: MNEG_9048; TAG lipase / steryl ester hydrolase / phospholipase A2 / LPA acyltransferase: MNEG_15802.
- sn-Glycerol 3-phosphate <=> Glycerone phosphate. sn-Glycerol 3-phosphate + FAD <=> Glycerone phosphate + FADH2 (R00848, EC 1.1.5.3). Catalysed by glycerol-3-phosphate dehydrogenase: MNEG_11421, MNEG_9019.
- sn-Glycerol 3-phosphate => 1-Acyl-sn-glycerol 3-phosphate. sn-Glycerol 3-phosphate + Acyl-CoA <=> 1-Acyl-sn-glycerol 3-phosphate + CoA (R00851, EC 2.3.1.15). Catalysed by glycerol-3-phosphate O-acyltransferase: MNEG_10600; glycerol-3-phosphate O-acyltransferase 3/4: MNEG_12877.
- CDP-glycerol => sn-Glycerol 3-phosphate. CDP-glycerol + H2O <=> CMP + sn-Glycerol 3-phosphate (R00855, EC 3.6.1.16). Catalysed by manganese-dependent ADP-ribose/CDP-alcohol diphosphatase: MNEG_2546, MNEG_4962.
- Phosphatidylethanolamine => Phosphatidate. Phosphatidylethanolamine + H2O <=> Ethanolamine + Phosphatidate (R02051, EC 3.1.4.4). Catalysed by phospholipase D1/2: MNEG_3611.
- Ethanolamine phosphate => Acetaldehyde. Ethanolamine phosphate + H2O <=> Acetaldehyde + Ammonia + Orthophosphate (R00748, EC 4.2.3.2). Catalysed by ethanolamine-phosphate phospho-lyase: MNEG_5549.
- Ethanolamine phosphate => N-Methylethanolamine phosphate. S-Adenosyl-L-methionine + Ethanolamine phosphate <=> S-Adenosyl-L-homocysteine + N-Methylethanolamine phosphate (R02037, EC 2.1.1.103). Catalysed by phosphoethanolamine N-methyltransferase: MNEG_7307.
- N-Methylethanolamine phosphate => Phosphodimethylethanolamine. S-Adenosyl-L-methionine + N-Methylethanolamine phosphate <=> S-Adenosyl-L-homocysteine + Phosphodimethylethanolamine (R06868, EC 2.1.1.103). Catalysed by phosphoethanolamine N-methyltransferase: MNEG_7307.
- Phosphodimethylethanolamine => Choline phosphate. S-Adenosyl-L-methionine + Phosphodimethylethanolamine <=> S-Adenosyl-L-homocysteine + Choline phosphate (R06869, EC 2.1.1.103). Catalysed by phosphoethanolamine N-methyltransferase: MNEG_7307.
- Phosphatidylethanolamine => 1-Acyl-sn-glycero-3-phosphoethanolamine. Phosphatidylethanolamine + H2O <=> 1-Acyl-sn-glycero-3-phosphoethanolamine + Fatty acid (R02053, EC 3.1.1.4). Catalysed by TAG lipase / steryl ester hydrolase / phospholipase A2 / LPA acyltransferase: MNEG_15802.
- 1-Acyl-sn-glycero-3-phosphoethanolamine => sn-Glycero-3-phosphoethanolamine. 1-Acyl-sn-glycero-3-phosphoethanolamine + H2O <=> Fatty acid + sn-Glycero-3-phosphoethanolamine (R03416, EC 3.1.1.5). Catalysed by lysophospholipase I: MNEG_10725.
- sn-Glycero-3-phosphoethanolamine => Ethanolamine + sn-Glycerol 3-phosphate. sn-Glycero-3-phosphoethanolamine + H2O <=> Ethanolamine + sn-Glycerol 3-phosphate (R01470, EC 3.1.4.46). Catalysed by glycerophosphoryl diester phosphodiesterase: MNEG_1503; glycerophosphodiester phosphodiesterase: MNEG_1087, MNEG_14002.
- 1-Acyl-sn-glycero-3-phosphoethanolamine => Phosphatidylethanolamine. Phosphatidylethanolamine + CoA <=> 1-Acyl-sn-glycero-3-phosphoethanolamine + Acyl-CoA (R04480, EC 2.3.1.23). Catalysed by lysophospholipid acyltransferase: MNEG_9048.
- Phosphatidylethanolamine => Phosphatidylserine. Phosphatidylethanolamine + L-Serine <=> Phosphatidylserine + Ethanolamine (R07376, EC 2.7.8.29). Catalysed by phosphatidylserine synthase 2: MNEG_10285.
- CDP-diacylglycerol => Phosphatidylglycerophosphate. CDP-diacylglycerol + sn-Glycerol 3-phosphate <=> CMP + Phosphatidylglycerophosphate (R01801, EC 2.7.8.5). Catalysed by CDP-diacylglycerol---glycerol-3-phosphate 3-phosphatidyltransferase: MNEG_11909.
- Phosphatidylglycerophosphate => Phosphatidylglycerol. Phosphatidylglycerophosphate + H2O <=> Phosphatidylglycerol + Orthophosphate (R02029, EC 3.1.3.27). Catalysed by phosphatidylglycerophosphatase: MNEG_8985.
- CDP-diacylglycerol + Phosphatidylglycerol => Cardiolipin. Phosphatidylglycerol + CDP-diacylglycerol <=> Cardiolipin + CMP (R02030, EC 2.7.8.41). Catalysed by cardiolipin synthase (CMP-forming): MNEG_8229.
- Monolysocardiolipin => Cardiolipin. Acyl-CoA + Monolysocardiolipin <=> CoA + Cardiolipin (R09037, EC 2.3.1.-). Catalysed by monolysocardiolipin acyltransferase: MNEG_11665, MNEG_7038.
- CDP-diacylglycerol => 1-Phosphatidyl-D-myo-inositol. CDP-diacylglycerol + myo-Inositol <=> CMP + 1-Phosphatidyl-D-myo-inositol (R01802, EC 2.7.8.11). Catalysed by CDP-diacylglycerol--inositol 3-phosphatidyltransferase: MNEG_2701.
- 1-Acylglycerophosphoinositol => 1-Phosphatidyl-D-myo-inositol. Acyl-CoA + 1-Acylglycerophosphoinositol <=> CoA + 1-Phosphatidyl-D-myo-inositol (R09034, EC 2.3.1.-). Catalysed by lysophospholipid acyltransferase: MNEG_9048.
- 1-Acyl-sn-glycero-3-phosphoserine => Phosphatidylserine. Acyl-CoA + 1-Acyl-sn-glycero-3-phosphoserine <=> CoA + Phosphatidylserine (R09035, EC 2.3.1.-). Catalysed by lysophospholipid acyltransferase: MNEG_9048.
- 1-Acyl-sn-glycero-3-phosphoglycerol => Phosphatidylglycerol. Acyl-CoA + 1-Acyl-sn-glycero-3-phosphoglycerol <=> CoA + Phosphatidylglycerol (R09036, EC 2.3.1.-). Catalysed by lysophosphatidylcholine acyltransferase / lyso-PAF acetyltransferase: MNEG_8160, MNEG_9155; lysophospholipid acyltransferase: MNEG_9048.
- L-Serine => Ethanolamine. L-Serine <=> Ethanolamine + CO2 (R12757, EC 4.1.1.-). Catalysed by serine decarboxylase: MNEG_7824.

Name of this pathway: Glycerophospholipid metabolism - Monoraphidium neglectum
KEGG pathway mng00564
Class: Metabolism > Lipid metabolism

[Modules complete in this genome]
- Phosphatidylethanolamine (PE) biosynthesis, ethanolamine => PE (M00092)
